L-proline biosynthesis in Halorubrum coriense DSM 10284

Class: Amino-acid biosynthesis. Proteins placed by automatic annotation (unreviewed entries).

Sub-pathway: L-glutamate 5-semialdehyde from L-glutamate
Step 1 of 2: glutamate 5-kinase (EC 2.7.2.11). Genes: proB (C464_11173, M0EGG6)
  L-glutamate + ATP = L-glutamyl 5-phosphate + ADP [RHEA:14877]
Step 2 of 2: glutamate-5-semialdehyde dehydrogenase (EC 1.2.1.41). Genes: proA (C464_11178, M0EIB9)
  L-glutamate 5-semialdehyde + phosphate + NADP(+) = L-glutamyl 5-phosphate + NADPH + H(+) [RHEA:19541]

Sub-pathway: L-proline from L-glutamate 5-semialdehyde
Step 1 of 1: pyrroline-5-carboxylate reductase (EC 1.5.1.2). Genes: proC (C464_11168, M0EGY6)
  L-proline + NAD(+) = (S)-1-pyrroline-5-carboxylate + NADH + 2 H(+) [RHEA:14105]
  L-proline + NADP(+) = (S)-1-pyrroline-5-carboxylate + NADPH + 2 H(+) [RHEA:14109]
